One subsystem of EMBL GEMs Algoriphagus resistens NH1, a genome-scale metabolic model of Algoriphagus resistens NH1: 24 reactions and 24 genes.
The model file names no subsystems; reactions are grouped by the subsystem or pathway that their identifiers have in BiGG, VMH, KEGG or MetaCyc, so a group may be only a fragment of its pathway.

1. Acetylornithine deacetylase, EC 3.5.1.16
   N2-Acetyl-L-ornithine + H2O -> Acetate + Ornithine  (cytosol)
   Genes: WP_057936422.1

2. Ornithine carbamoyltransferase, EC 2.1.3.3
   Carbamoyl phosphate + Ornithine <-> L-Citrulline + H+ + Phosphate  (cytosol)
   Genes: WP_057936420.1

3. Argininosuccinate synthase, EC 6.3.4.5
   L-Aspartate + ATP + L-Citrulline -> AMP + N(omega)-(L-Arginino)succinate + H+ + Diphosphate  (cytosol)
   Genes: WP_057936417.1 or WP_057936423.1

4. Argininosuccinate lyase, EC 4.3.2.1
   N(omega)-(L-Arginino)succinate <-> L-Arginine + Fumarate  (cytosol)
   Genes: WP_057936423.1

5. Arginine decarboxylase, EC 4.1.1.19
   L-Arginine + H+ -> Agmatine + CO2  (cytosol)

6. Ornithine transaminase, EC 2.6.1.13
   2-Oxoglutarate + Ornithine -> L-Glutamate + L-Glutamate 5-semialdehyde  (cytosol)
   Genes: WP_057938158.1

7. L-glutamate 5-semialdehyde dehydratase (spontaneous)
   L-Glutamate 5-semialdehyde -> 1-Pyrroline-5-carboxylate + H+ + H2O  (cytosol)
   Genes: none (spontaneous)

8. 1-pyrroline-5-carboxylate dehydrogenase, EC 1.5.1.12
   1-Pyrroline-5-carboxylate + 2 H2O + NAD+ -> L-Glutamate + H+ + NADH  (cytosol)
   Genes: WP_057938346.1 or WP_057939012.1 or WP_057940526.1

9. N-acetylglutamate synthase, EC 2.3.1.1
   Acetyl-CoA + L-Glutamate -> N-Acetyl-L-glutamate + CoA + H+  (cytosol)
   Genes: WP_057937652.1 or WP_057939008.1

10. Acetylglutamate kinase, EC 2.7.2.8
   N-Acetyl-L-glutamate + ATP -> N-Acetyl-L-glutamyl 5-phosphate + ADP  (cytosol)
   Genes: WP_057936421.1 or WP_057939005.1

11. N-acetyl-g-glutamyl-phosphate reductase, EC 1.2.1.38
   N-Acetyl-L-glutamate 5-semialdehyde + NADP+ + Phosphate <-> N-Acetyl-L-glutamyl 5-phosphate + H+ + NADPH  (cytosol)
   Genes: WP_057936418.1 or WP_057939007.1

12. Acetylornithine transaminase, EC 2.6.1.11
   N2-Acetyl-L-ornithine + 2-Oxoglutarate <-> N-Acetyl-L-glutamate 5-semialdehyde + L-Glutamate  (cytosol)
   Genes: WP_057936419.1 or WP_057938158.1 or WP_057939006.1

13. N-acetylornithine deacetylase
   N-Acetyl-L-glutamate 5-semialdehyde + H2O -> Acetate + L-Glutamate 5-semialdehyde  (cytosol)
   Genes: WP_057936422.1

14. Glutamate 5-kinase, EC 2.7.2.11
   ATP + L-Glutamate -> ADP + L-Glutamate 5-phosphate  (cytosol)
   Genes: WP_057940132.1

15. Glutamate-5-semialdehyde dehydrogenase, EC 1.2.1.41
   L-Glutamate 5-phosphate + H+ + NADPH -> L-Glutamate 5-semialdehyde + NADP+ + Phosphate  (cytosol)
   Genes: WP_057940131.1

16. Glutamate 5 semialdehyde dehydrogenase, EC 1.2.1.41
   L-Glutamate 5-phosphate + H+ + NADH -> L-Glutamate 5-semialdehyde + NAD+ + Phosphate  (cytosol)
   Genes: WP_057940131.1

17. Pyrroline-5-carboxylate reductase, EC 1.5.1.2
   1-Pyrroline-5-carboxylate + 2 H+ + NADPH -> NADP+ + L-Proline  (cytosol)
   Genes: WP_057938070.1

18. Proline dehydrogenase, EC 1.5.99.8
   FAD + L-Proline -> 1-Pyrroline-5-carboxylate + FADH2 + H+  (cytosol)
   Genes: WP_057938346.1

19. Pyrroline-5-carboxylate reductase(nadh), EC 1.5.99.8
   1-Pyrroline-5-carboxylate + 2 H+ + NADH -> NAD+ + L-Proline  (cytosol)
   Genes: WP_057938070.1

20. Carbamoyl-phosphate synthase (glutamine-hydrolysing), EC 6.3.5.5
   2 ATP + L-Glutamine + H2O + Bicarbonate -> 2 ADP + Carbamoyl phosphate + L-Glutamate + 2 H+ + Phosphate  (cytosol)
   Genes: WP_057938494.1 or WP_057939431.1 or (WP_057938494.1 and WP_057939431.1)

21. Putrescine Transaminase, EC 2.6.1.82
   2-Oxoglutarate + Putrescine -> 4-Aminobutanal + L-Glutamate  (cytosol)
   Genes: WP_057938158.1

22. Aminobutyraldehyde dehydrogenase, EC 1.2.1.3
   4-Aminobutanal + H2O + NAD+ -> 4-Aminobutanoate + 2 H+ + NADH  (cytosol)
   Genes: WP_057938926.1

23. 4-aminobutyrate transaminase, EC 2.6.1.19
   4-Aminobutanoate + 2-Oxoglutarate -> L-Glutamate + Succinic semialdehyde  (cytosol)
   Genes: WP_057937671.1

24. Succinate-semialdehyde dehydrogenase (NADP), EC 1.2.1.79
   H2O + NADP+ + Succinic semialdehyde -> 2 H+ + NADPH + Succinate  (cytosol)
   Genes: WP_057939371.1

Genes: WP_057937671.1, WP_057938926.1, WP_057936421.1, WP_057939005.1, WP_057937652.1, WP_057939008.1, WP_057936422.1, WP_057936419.1, WP_057938158.1, WP_057939006.1, WP_057936418.1, WP_057939007.1, WP_057936423.1, WP_057936417.1, WP_057938494.1, WP_057939431.1, WP_057940131.1, WP_057940132.1, WP_057936420.1, WP_057938346.1, WP_057939012.1, WP_057940526.1, WP_057938070.1, WP_057939371.1

Subsystem: Arginine and proline metabolism